Organism: Pan troglodytes

Ligands in cell-cell communication lists:
- FSTL1: listed by ConnectomeDB2025; inferred from the human pair; PMID 35525270
- MYOC: listed by ConnectomeDB2025; inferred from the human pair; PMID 19188438
- NDP: listed by ConnectomeDB2025; inferred from the human pair; PMID 15035989, 24186977
- TSKU: listed by ConnectomeDB2025; inferred from the human pair; PMID 21856951
- WNT1: listed by ConnectomeDB2025; inferred from the human pair; PMID 28733458
- WNT10B: listed by ConnectomeDB2025; inferred from the human pair; PMID 27458145
- WNT2 (Protein Wnt-2): listed by ConnectomeDB2025; inferred from the human pair; PMID 18302287
- WNT2B: listed by ConnectomeDB2025; inferred from the human pair; PMID 21856951, 31359032
- WNT3: listed by ConnectomeDB2025; inferred from the human pair; PMID 28733458
- WNT3A: listed by ConnectomeDB2025; inferred from the human pair; PMID 25605717, 27458145, 28733458, 30304675
- WNT4: listed by ConnectomeDB2025; inferred from the human pair; PMID 25605717
- WNT5A: listed by ConnectomeDB2025; inferred from the human pair; PMID 10990458, 25605717, 27458145, 28546512
- WNT5B: listed by ConnectomeDB2025; inferred from the human pair; PMID 25605717
- WNT6: listed by ConnectomeDB2025; inferred from the human pair; PMID 31618077
- WNT7A (Protein Wnt-7a): listed by ConnectomeDB2025; inferred from the human pair; PMID 27458145, 30304675
- WNT7B: listed by ConnectomeDB2025; inferred from the human pair; PMID 28733458
- WNT8A: listed by ConnectomeDB2025; inferred from the human pair; PMID 28733458
- WNT8B: listed by ConnectomeDB2025; inferred from the human pair; PMID 28733458
- WNT9A: listed by ConnectomeDB2025; inferred from the human pair; PMID 28733458
- WNT9B: listed by ConnectomeDB2025; inferred from the human pair; PMID 28733458

Receptor: FZD4